Organism: Homo sapiens

Components:
1. RFTN1 (Raftlin, UniProt Q14699)
2. ATG2A (Autophagy-related protein 2 homolog A, UniProt Q2TAZ0)
3. UBTD1 (Ubiquitin domain-containing protein 1, UniProt Q9HAC8)

hu.MAP: huMAP3_03096.1
Evidence: machine learning method evidence used in automatic assertion (ECO:0008004)

Complex: Predicted complex ATG2A-RFTN1-UBTD1
Complex Portal accession: CPX-22501